EMBL GEMs Amycolatopsis rubida DSM 44637: Fatty Acid Degradation
Organism: Amycolatopsis rubida DSM 44637
3 reactions and 10 genes.
The model file names no subsystems; reactions are grouped by the subsystem or pathway that their identifiers have in BiGG, VMH, KEGG or MetaCyc, so a group may be only a fragment of its pathway.

reaction | equation | compartment | EC | gene rule | PMID
Acyl-CoA dehydrogenase (butanoyl-CoA) | Crotonoyl-CoA + H+ + NADH → Butanoyl-CoA + NAD+ | cytosol | 1.3.99.2 | WP_067575239.1 or WP_067576149.1 or WP_093573810.1 or WP_093574662.1 or WP_093576634.1 | -
Acyl-CoA dehydrogenase (hexanoyl-CoA) | H+ + Trans-Hex-2-enoyl-CoA + NADH → Hexanoyl-CoA (n-C6:0CoA) + NAD+ | cytosol | 1.3.1.44 | WP_067575239.1 or WP_093573810.1 or WP_093576634.1 | -
Fatty acid  CoA ligase  tetradecanoate | ATP + CoA + Tetradecanoate (n-C14:0) → AMP + Diphosphate + Tetradecanoyl-CoA (n-C14:0CoA) | cytosol | - | WP_067594735.1 or WP_093572100.1 or WP_093574669.1 or WP_093575850.1 or WP_093576846.1 | -